Ubiquinone and other terpenoid-quinone biosynthesis in Leuconostoc sp. (strain C2)
Subsystem of Path2Models BMID000000141130, a genome-scale metabolic model of Leuconostoc sp. (strain C2). It holds 14 reactions and 15 genes.
The model assigns no subsystems; reactions are grouped by the KEGG pathway of their KEGG reaction, so a group may be only a fragment of its pathway. Arrows are two-way because the pipeline did not curate directions.

1. 4-(2-carboxyphenyl)-4-oxobutanoyl-CoA dehydratase (cyclizing), EC 4.1.3.36
   H2O + 1,4-dihydroxy-2-naphthoyl-CoA(4-) <=> H(+) + 4-(2'-carboxyphenyl)-4-oxobutyryl-CoA  (intracellular)
   Genes: LGMK_09340 or MetaCyc_GHM6_1930_MONOMER
   KEGG R07263

2. O-Succinylbenzoate:CoA ligase (AMP-forming), EC 6.2.1.26
   diphosphate(3-) + AMP + 4-(2'-carboxyphenyl)-4-oxobutyryl-CoA <=> CoA + 2-succinatobenzoate + ATP  (intracellular)
   Genes: LGMK_06260 or MetaCyc_GHM6_1284_MONOMER
   KEGG R04030

3. (1R,6R)-6-hydroxy-2-succinylcyclohexa-2,4-diene-1-carboxylate hydrolyase (2-succinylbenzoate-forming), EC 4.2.1.113
   2-succinatobenzoate + H2O <=> (1R,6R)-2-(3-carboxylatopropanoyl)-6-hydroxycyclohexa-2,4-diene-1-carboxylate  (intracellular)
   Genes: LGMK_01700 or MetaCyc_GHM6_341_MONOMER
   KEGG R04031

4. 2-succinyl-6-hydroxy-2,4-cyclohexadiene-1-carboxylate synthase, EC 4.2.99.20
   (1R,6R)-2-(3-carboxylatopropanoyl)-6-hydroxycyclohexa-2,4-diene-1-carboxylate + pyruvate <=> 2-succinyl-5-enolpyruvyl-6-hydroxy-3-cyclohexene-1-carboxylate  (intracellular)
   Genes: LGMK_01695 or MetaCyc_GHM6_340_MONOMER
   KEGG R08166

5. 2-succinyl-5-enolpyruvyl-6-hydroxy-3-cyclohexene-1-carboxylate synthase, EC 2.2.1.9
   H(+) + 2-oxoglutarate + isochorismate(2-) <=> CO(2) + 2-succinyl-5-enolpyruvyl-6-hydroxy-3-cyclohexene-1-carboxylate  (intracellular)
   Genes: LGMK_01690 or MetaCyc_GHM6_339_MONOMER
   KEGG R08165

6. all-trans-polyprenyl diphosphate:1,4-dihydroxy-2-naphthoate polyprenyltransferase, EC 2.5.1.74
   1,4-dihydroxy-2-naphthoate + all-trans-Octaprenyl diphosphate <=> diphosphate(3-) + CO(2) + 2-Demethylmenaquinone  (intracellular)
   Genes: LGMK_04765
   KEGG R05617

7. S-adenosyl-L-methione:demethylmenaquinone methyltransferase, EC 2.1.1.163
   H(+) + S-adenosyl-L-homocysteine + Menaquinone <=> S-adenosyl-L-methionine + 2-Demethylmenaquinone  (intracellular)
   Genes: LGMK_06255
   KEGG R04993

8. R06859, EC 2.1.1.163
   H(+) + Phylloquinone + S-adenosyl-L-homocysteine <=> S-adenosyl-L-methionine + demethylphylloquinone  (intracellular)
   Genes: LGMK_06255
   KEGG R06859

9. R06858, EC 2.5.1.-
   1,4-dihydroxy-2-naphthoate + Phytyl diphosphate <=> diphosphate(3-) + CO(2) + demethylphylloquinone  (intracellular)
   Genes: LGMK_04765
   KEGG R06858

10. R08774, EC 2.1.1.201
   S-adenosyl-L-homocysteine + 2-Polyprenyl-3-methyl-6-methoxy-1,4-benzoquinone <=> S-adenosyl-L-methionine + 2-Polyprenyl-6-methoxy-1,4-benzoquinone  (intracellular)
   Genes: LGMK_06255
   KEGG R08774

11. methyltransferase, EC 2.1.1.163, 2.1.1.201
   H(+) + S-adenosyl-L-homocysteine + 2-Octaprenyl-3-methyl-6-methoxy-1,4-benzoquinone <=> S-adenosyl-L-methionine + 6-methoxy-2-octaprenyl-1,4-benzoquinone  (intracellular)
   Genes: LGMK_06255
   KEGG R04990

12. chorismate hydroxymutase, EC 5.4.4.2, 5.4.99.6
   chorismate(2-) <=> isochorismate(2-)  (intracellular)
   Genes: LGMK_01685 or MetaCyc_GHM6_338_MONOMER
   KEGG R01717

13. L-tyrosine:2-oxoglutarate aminotransferase, EC 2.6.1.1, 2.6.1.5, 2.6.1.57, 2.6.1.9
   2-oxoglutarate + L-tyrosine zwitterion <=> 3-(4-hydroxyphenyl)pyruvate + L-glutamate  (intracellular)
   Genes: LGMK_03930
   KEGG R00734

14. 1,4-dihydroxy-2-naphthoyl-CoA hydrolase, EC 3.1.2.28
   H2O + 1,4-dihydroxy-2-naphthoyl-CoA(4-) <=> H(+) + CoA + 1,4-dihydroxy-2-naphthoate  (intracellular)
   KEGG R07262

Genes: LGMK_01695, MetaCyc_GHM6_340_MONOMER, LGMK_09340, MetaCyc_GHM6_1930_MONOMER, LGMK_06260, MetaCyc_GHM6_1284_MONOMER, LGMK_01700, MetaCyc_GHM6_341_MONOMER, LGMK_01690, MetaCyc_GHM6_339_MONOMER, LGMK_01685, MetaCyc_GHM6_338_MONOMER, LGMK_06255, LGMK_04765, LGMK_03930